Bupropion Action Pathway (SMP0125268, PW126812)

Organism: Homo sapiens
Category: Metabolite Pathway / Drug Action

Summary
Bupropion, known as the brand name Wellbutrin, is a norepinephrine/dopamine reuptake inhibitor (NDRI) used most commonly as a treatment for major depressive disorder (MDD), and seasonal affective disorder (SAD). It can also be used as a treatment for smoking cessation. Unlike most other drugs used to treat MDD, bupropion has been found to have no interaction with serotonin transporters. Bupropion works with other drugs to help with other neurological disorders such as seizures, and ADHD with bipolar comorbidity. Bupropion works by weakly inhibiting dopamine and norepinephrine transporters in presynaptic neurons. Dopamine is synthesized from tyrosine which is catalyzed by Tyrosine 3-monooxygenase into L-dopa which is catalyzed by Aromatic-L-amino-acid decarboxylase into dopamine. This mainly occurs in the substantia nigra, ventral tegmental area, and hypothalamus which are all parts of the limbic system where bupropion has the most effect in regulating MDD. Dopamine is released into the synapse where it is much more difficult for it to re-enter the presynaptic neuron due to bupropion inhibiting the sodium-dependent dopamine receptor. This causes dopamine to accumulate in higher concentrations in the synapse. The high concentration of dopamine activates dopamine receptors prolongs the duration of action on dopamine receptors. The D1 dopamine receptor is the receptor found to receptor most associated with MDD. There is also evidence that the D1-D2 heteromer is implicated in MDD, but that has not been studied enough to understand its effects. The D1 dopamine receptor activates Gs coupled protein which with GTP activates adenylate cyclase. Adenylate cyclase catalyzes ATP into cAMP which activates PKA which causes neuronal excitability. This helps regulate mood and behaviour in the brain as well as activating the reward system. Norepinephrine's effects on MDD is less studied and less understood than dopamine. Norepinephrine is synthesized in the locus ceruleus from dopamine which is catalyzed by Dopamine beta-hydroxylase into norepinephrine. Norepinephrine is released into the synapse where it accumulates because bupropion is weakly inhibiting the sodium-dependent noradrenaline receptor which prevents norepinephrine from re-entering the presynaptic neuron. This higher concentration of norepinephrine prolongs the duration of action on adrenergic receptors. Depressed patients have drastically low levels of norepinephrine, but a defeciency in the adrenergic receptors themselves seems to be implicated in MDD as well. Norepinephrine activates Alpha-1A adrenergic receptors in the brain, which are desensitized in the brains of depressed patients and implicated in the limbic system for regulating behaviour and mood. Activation of Alpha-1A receptors activates the Gq signalling cascade which has a variety of excitatory effects on neurons in the brain, especially in the limbic system. The exact effects of norepinephrine in the brain, especially in the brain of patients with MDD is still being researched, and therefore is still not entirely understood. Depression does seem to cause problems with the activation of the receptors which means more norepinephrine is required to see the same effects as in people without MDD. Bupropion does this at least for alpha-1A adregnergic receptors in the limbic system. Alpha-2 adrenergic receptors have been found to have a higher density in the brain of depressed patients, and seem to cause symptoms of depression. Beta adrenergic receptors have also been observed to be highly activated in patients with depression.

Proteins
cAMP-dependent protein kinase type II-beta regulatory subunit (PRKAR2B, P31323); D(1A) dopamine receptor (DRD1, P21728); Adenylate cyclase type 2 (ADCY2, Q08462); cAMP-dependent protein kinase catalytic subunit alpha (PRKACA, P17612); cAMP-dependent protein kinase catalytic subunit beta (PRKACB, P22694); cAMP-dependent protein kinase type I-alpha regulatory subunit (PRKAR1A, P10644); cAMP-dependent protein kinase catalytic subunit gamma (PRKACG, P22612); cAMP-dependent protein kinase type I-beta regulatory subunit (PRKAR1B, P31321); cAMP-dependent protein kinase type II-alpha regulatory subunit (PRKAR2A, P13861); Alpha-1A adrenergic receptor (ADRA1A, P35348); Sodium-dependent noradrenaline transporter (SLC6A2, P23975); Sodium-dependent dopamine transporter (SLC6A3, Q01959); Synaptic vesicular amine transporter (SLC18A2, Q05940); Voltage-dependent calcium channel subunit alpha-2/delta-1 (CACNA2D1, P54289); Voltage-dependent calcium channel subunit alpha-2/delta-2 (CACNA2D2, Q9NY47); Voltage-dependent N-type calcium channel subunit alpha-1B (CACNA1B, Q00975); Dopamine beta-hydroxylase (DBH, P09172); Aromatic-L-amino-acid decarboxylase (DDC, P20711); Tyrosine 3-monooxygenase (TH, P07101); Guanine nucleotide-binding protein G(s) subunit alpha isoforms short (GNAS, P63092)

Compounds and other labels in the diagram
Activation; Adenosine triphosphate; Ascorbic acid; Bupropion; Calcium; Carbon dioxide; Copper; Dehydroascorbic acid; Dopamine; Guanosine triphosphate; Inhibition; L-Dopa; L-Tyrosine; Magnesium; Norepinephrine; Oxygen; Pyridoxal 5'-phosphate; Pyrophosphate; Pyrroloquinoline quinone; Water

Reactions among these elements
1. Adenosine triphosphate => cAMP + Pyrophosphate; enzyme: Adenylate cyclase type 2 (ADCY2), Guanine nucleotide-binding protein alpha (GNAS), Adenylate cyclase bound to G(s) subunit alpha (ADCY2, GNAS), Adenylyl cyclase complex (ADCY1, ADCY2, ADCY3, ADCY5, ADCY6, ADCY7, ADCY8, ADCY9, ADCY4)
2. Adenosine triphosphate => cAMP; enzyme: Guanine nucleotide-binding protein alpha (GNAS), Adenylate cyclase type 2 (ADCY2)
3. L-Tyrosine => L-Dopa; enzyme: Tyrosine 3-monooxygenase (TH)
4. L-Dopa => Dopamine + Carbon dioxide; enzyme: Aromatic-L-amino-acid decarboxylase (DDC)
5. Dopamine + Ascorbic acid + Oxygen => Norepinephrine + Dehydroascorbic acid + Water; enzyme: Dopamine beta-hydroxylase (DBH)

References
PMID 29126136, PMID 2843813